Gluconeogenesis in Comamonas suwonensis

Class: Carbohydrate biosynthesis. Proteins placed by automatic annotation (unreviewed entries).

Member: pyruvate, water dikinase (EC 2.7.9.2). Genes: ppsA (HF327_013975, A0A843BEZ5)
  pyruvate + ATP + H2O = phosphoenolpyruvate + AMP + phosphate + 2 H(+) [RHEA:11364]
Member: glucose-6-phosphate isomerase (EC 5.3.1.9). Genes: pgi (HF327_019010, A0A843BC13)
  alpha-D-glucose 6-phosphate = beta-D-fructose 6-phosphate [RHEA:11816]
Member: triose-phosphate isomerase (EC 5.3.1.1). Genes: tpiA (HF327_013350, A0A843B9P0)
  D-glyceraldehyde 3-phosphate = dihydroxyacetone phosphate [RHEA:18585]
